One subsystem of Path2Models BMID000000141889, a genome-scale metabolic model of Leishmania braziliensis MHOM/BR/75/M2904: 35 reactions and 45 genes.
The model assigns no subsystems; reactions are grouped by the KEGG pathway of their KEGG reaction, so a group may be only a fragment of its pathway. Arrows are two-way because the pipeline did not curate directions.

reaction | equation | compartment | EC | gene rule | PMID
2'-Deoxyuridine 5'-diphosphate:oxidized-thioredoxin 2'-oxidoreductase | thioredoxin + UDP <=> thioredoxin disulfide + H2O + dUDP | intracellular | 1.17.4.1 | LBRM_22_1170 or LBRM_27_2230 or LBRM_28_0960 | -
ATP:dUDP phosphotransferase | H(+) + ATP + dUDP <=> dUTP(3-) + ADP | intracellular | 2.7.4.6 | LBRM_32_3200 or LBRM_34_3850 | -
dUTP nucleotidohydrolase | H2O + dUTP(3-) <=> H(+) + diphosphate(3-) + dUMP | intracellular | 3.6.1.19, 3.6.1.23 | LBRM_06_0570 or LBRM_35_4880 | -
ATP:dUMP phosphotransferase | dUDP + ADP <=> dUMP + ATP | intracellular | 2.7.4.14, 2.7.4.22, 2.7.4.25, 2.7.4.4, 2.7.4.9, 2.7.4.- | LBRM_10_0060 | -
ATP:deoxyuridine 5'-phosphotransferase | H(+) + dUMP + ADP <=> ATP + 2'-deoxyuridine | intracellular | 2.7.1.21, 2.7.1.76 | LBRM_21_1410 | -
Deoxycytidine aminohydrolase | H(+) + H2O + 2'-deoxycytidine <=> NH4(+) + 2'-deoxyuridine | intracellular | 3.5.4.14, 3.5.4.5 | LBRM_17_0340 | -
UTP:ammonia ligase (ADP-forming) | 2 H(+) + CTP(3-) + ADP + phosphate <=> UTP (3-) + NH4(+) + ATP | intracellular | 6.3.4.2 | LBRM_20_4800 | -
Cytidine aminohydrolase | H(+) + H2O + cytidine <=> NH4(+) + uridine | intracellular | 3.5.4.5 | LBRM_17_0340 | -
UTP:RNA uridylyltransferase | diphosphate(3-) + A 3'-phosphopolynucleotide <=> UTP (3-) + A 3'-phosphopolynucleotide | intracellular | 2.7.7.48, 2.7.7.52, 2.7.7.6 | LBRM_13_0920 or LBRM_16_1400 or LBRM_18_0870 or LBRM_19_0740 or LBRM_20_0330 or LBRM_20_0860 or LBRM_20_4090 or LBRM_25_1280 or LBRM_27_1690 or LBRM_28_0130 or LBRM_28_0850 or LBRM_28_2250 or LBRM_29_0150 or LBRM_31_0270 or LBRM_31_2950 or LBRM_32_1440 | -
CTP:RNA cytidylyltransferase (DNA-directed) | A 3'-phosphopolynucleotide + CTP(3-) <=> diphosphate(3-) + A 3'-phosphopolynucleotide | intracellular | 2.7.7.48, 2.7.7.6 | LBRM_13_0920 or LBRM_16_1400 or LBRM_18_0870 or LBRM_19_0740 or LBRM_20_0330 or LBRM_20_0860 or LBRM_20_4090 or LBRM_25_1280 or LBRM_27_1690 or LBRM_28_0130 or LBRM_28_0850 or LBRM_28_2250 or LBRM_29_0150 or LBRM_31_0270 or LBRM_31_2950 or LBRM_32_1440 | -
Orotidine-5'-phosphate:diphosphate phospho-alpha-D-ribosyl-transferase | orotate + 5-phosphoribosyl diphosphate <=> diphosphate(3-) + orotidine 5'-phosphate(3-) | intracellular | 2.4.2.10 | LBRM_16_0570 | -
orotidine-5'-phosphate carboxy-lyase (UMP-forming) | H(+) + orotidine 5'-phosphate(3-) <=> CO(2) + UMP(2-) | intracellular | 4.1.1.23 | LBRM_16_0570 | -
ATP:UMP phosphotransferase | UDP + ADP <=> ATP + UMP(2-) | intracellular | 2.7.4.14, 2.7.4.22, 2.7.4.25, 2.7.4.4 | LBRM_01_0120 | -
UDP phosphohydrolase | UDP + H2O <=> H(+) + UMP(2-) + phosphate | intracellular | 3.1.3.31, 3.6.1.15, 3.6.1.22, 3.6.1.42, 3.6.1.5, 3.6.1.6, 3.6.1.9, 3.6.4.9 | LBRM_15_0030 | -
UMP:diphosphate phospho-alpha-D-ribosyltransferase | uracil + 5-phosphoribosyl diphosphate <=> diphosphate(3-) + UMP(2-) | intracellular | 2.4.2.9 | LBRM_20_1010 | -
Deoxycytidine triphosphate:DNA deoxynucleotidyltransferase (DNA-directed) | diphosphate(3-) + DNA <=> dCTP(3-) + DNA | intracellular | 2.7.7.7 | LBRM_03_0100 or POLIB or LBRM_16_1600 or LBRM_20_1290 or LBRM_22_0370 or LBRM_32_1890 or LBRM_33_1960 or LBRM_34_1700 or LBRM_34_4340 or LBRM_23_1450 | -
ATP:dCDP phosphotransferase | H(+) + ATP + dCDP <=> dCTP(3-) + ADP | intracellular | 2.7.4.6 | LBRM_32_3200 or LBRM_34_3850 | -
deoxythymidine triphosphate:DNA deoxynucleotidyltransferase (DNA-directed) | diphosphate(3-) + DNA <=> dTTP(3-) + DNA | intracellular | 2.7.7.7 | LBRM_03_0100 or POLIB or LBRM_16_1600 or LBRM_20_1290 or LBRM_22_0370 or LBRM_32_1890 or LBRM_33_1960 or LBRM_34_1700 or LBRM_34_4340 or LBRM_23_1450 | -
ATP:dTDP phosphotransferase | H(+) + dTDP + ATP <=> dTTP(3-) + ADP | intracellular | 2.7.4.6 | LBRM_32_3200 or LBRM_34_3850 | -
Uridine triphosphate pyrophosphohydrolase | H(+) + diphosphate(3-) + UMP(2-) <=> UTP (3-) + H2O | intracellular | 3.1.3.31, 3.1.4.1, 3.6.1.19, 3.6.1.23, 3.6.1.8, 3.6.1.9 | LBRM_35_4880 | -
ATP:UDP phosphotransferase | H(+) + UDP + ATP <=> UTP (3-) + ADP | intracellular | 2.7.4.6 | LBRM_32_3200 or LBRM_34_3850 | -
UTP:L-glutamine amido-ligase (ADP-forming) | 2 H(+) + CTP(3-) + ADP + L-glutamate + phosphate <=> UTP (3-) + H2O + ATP + L-glutamine zwitterion | intracellular | 6.3.4.2 | LBRM_20_4800 | -
5,10-Methylenetetrahydrofolate:dUMP C-methyltransferase | (6R)-5,10-methylenetetrahydrofolate + dUMP <=> dTMP + dihydrofolate(2-) | intracellular | 2.1.1.45 | LBRM_06_0830 | -
ATP:dTMP phosphotransferase | dTDP + ADP <=> dTMP + ATP | intracellular | 2.7.4.12, 2.7.4.9 | LBRM_10_0060 | -
ATP:thymidine 5'-phosphotransferase | H(+) + dTMP + ADP <=> ATP + thymidine | intracellular | 2.7.1.21 | LBRM_21_1410 | -
2'-Deoxycytidine diphosphate:oxidized-thioredoxin 2'-oxidoreductase | thioredoxin + CDP <=> thioredoxin disulfide + H2O + dCDP | intracellular | 1.17.4.1 | LBRM_22_1170 or LBRM_27_2230 or LBRM_28_0960 | -
ATP:dCMP phosphotransferase | dCDP + ADP <=> dCMP(2-) + ATP | intracellular | 2.7.4.14, 2.7.4.25, 2.7.4.- | LBRM_01_0120 | -
dCDP nucleotidohydrolase | H2O + dCDP <=> H(+) + dCMP(2-) + phosphate | intracellular | 3.6.1.12, 3.6.1.15, 3.6.1.19, 3.6.1.6, 3.6.1.9 | LBRM_01_0120 | -
(S)-dihydroorotate:fumarate oxidoreductase | orotate + succinate(2-) <=> (S)-dihydroorotate + fumarate(2-) | intracellular | 1.3.98.1 | DHODH | -
(S)-dihydroorotate amidohydrolase | H2O + (S)-dihydroorotate <=> H(+) + N-carbamoyl-L-aspartate(2-) | intracellular | 3.5.2.3 | LBRM_16_0590 | -
carbamoyl-phosphate:L-aspartate carbamoyltransferase | H(+) + N-carbamoyl-L-aspartate(2-) + phosphate <=> carbamoyl phosphate(2-) + L-aspartate(1-) | intracellular | 2.1.3.2 | LBRM_16_0560 | -
(S)-dihydroorotate:quinone oxidoreductase | orotate + a quinol <=> a quinone + (S)-dihydroorotate | intracellular | 1.3.5.2 | DHODH | -
(S)-dihydroorotate:NAD+ oxidoreductase | H(+) + NADH(2-) + orotate <=> (S)-dihydroorotate + NAD(+) | intracellular | 1.3.1.14, 1.3.3.2, 1.3.99.11 | DHODH | -
ATP:CDP phosphotransferase | H(+) + CDP + ATP <=> CTP(3-) + ADP | intracellular | 2.7.4.3, 2.7.4.6 | LBRM_32_3200 or LBRM_34_3850 | -
ATP:CMP phosphotransferase | CDP + ADP <=> ATP + CMP | intracellular | 2.7.4.14, 2.7.4.25, 2.7.4.3 | LBRM_01_0120 | -

Genes: LBRM_22_1170, LBRM_27_2230, LBRM_28_0960, LBRM_16_0560, LBRM_16_0590, DHODH, LBRM_16_0570, LBRM_13_0920, LBRM_16_1400, LBRM_18_0870, LBRM_19_0740, LBRM_20_0330, LBRM_20_0860, LBRM_20_4090, LBRM_25_1280, LBRM_27_1690, LBRM_28_0130, LBRM_28_0850, LBRM_28_2250, LBRM_29_0150, LBRM_31_0270, LBRM_31_2950, LBRM_32_1440, LBRM_32_3200, LBRM_34_3850, LBRM_01_0120, LBRM_20_4800, LBRM_15_0030, LBRM_20_1010, LBRM_17_0340, LBRM_03_0100, POLIB, LBRM_16_1600, LBRM_20_1290, LBRM_22_0370, LBRM_32_1890, LBRM_33_1960, LBRM_34_1700, LBRM_34_4340, LBRM_23_1450, LBRM_06_0570, LBRM_35_4880, LBRM_10_0060, LBRM_21_1410, LBRM_06_0830

Subsystem: Pyrimidine metabolism